Hydrogen sulfide biosynthesis in Fibroporia radiculosa

Class: Sulfur metabolism. Proteins placed by automatic annotation (unreviewed entries).

Sub-pathway: sulfite from sulfate
Step 1 of 3: sulfate adenylyltransferase (EC 2.7.7.4); adenylyl-sulfate kinase (EC 2.7.1.25). Genes: MET3 (FIBRA_03549, J4GNJ4)
  sulfate + ATP + H(+) = adenosine 5'-phosphosulfate + diphosphate [RHEA:18133]
  adenosine 5'-phosphosulfate + ATP = 3'-phosphoadenylyl sulfate + ADP + H(+) [RHEA:24152]
Step 2 of 3: adenylyl-sulfate kinase (EC 2.7.1.25). Genes: FIBRA_02426 (J4I920)
  adenosine 5'-phosphosulfate + ATP = 3'-phosphoadenylyl sulfate + ADP + H(+) [RHEA:24152]
